Organism: Phyllostachys edulis
Source: MapMan bin assignment (PLAZA 5.0)

Genes assigned to this bin (12):
PH02Gene23027, PH02Gene27756, PH02Gene16949, PH02Gene23028, PH02Gene19829, PH02Gene16950, PH02Gene47112, PH02Gene37242, PH02Gene09167, PH02Gene16947, PH02Gene28925, PH02Gene03551

MapMan bin: Amino acid metabolism > biosynthesis > aspartate family > aspartate-derived amino acids > methionine > salvage pathway > acireductone dioxygenase (ARD)
Identifier: 4.1.2.2.6.4.5
Parent bin: Amino acid metabolism > biosynthesis > aspartate family > aspartate-derived amino acids > methionine > salvage pathway
